# Enzyme classification > EC_4 lyases

Organism: Saccharum spontaneum
Source: MapMan bin assignment (PLAZA 5.0)

Enzyme classification > EC_4 lyases > EC_4.1 carbon-carbon lyase (14):
Sspon.01G0041850-1B, Sspon.01G0052330-1T, Sspon.01G0052330-2D, Sspon.02G0000480-1A, Sspon.03G0015920-1A, Sspon.03G0015920-2B, Sspon.03G0018970-2C, Sspon.03G0018970-3D, Sspon.03G0021200-3C, Sspon.03G0021200-4D, Sspon.03G0029670-1B, Sspon.03G0042680-1C, Sspon.03G0042680-2D, Sspon.04G0012300-1A

Enzyme classification > EC_4 lyases > EC_4.2 carbon-oxygen lyase (49):
Sspon.01G0007890-1A, Sspon.01G0007890-2B, Sspon.01G0007890-3C, Sspon.01G0009730-2B, Sspon.01G0043790-1B, Sspon.01G0043790-1P, Sspon.01G0043790-2C, Sspon.01G0043790-3D, Sspon.02G0015690-1A, Sspon.02G0015690-2B, Sspon.02G0015690-3C, Sspon.02G0015690-4D, Sspon.03G0002140-1A, Sspon.03G0003430-1A, Sspon.03G0003430-2D, Sspon.03G0009660-1A, Sspon.03G0009660-1P, Sspon.03G0009660-3D, Sspon.04G0000830-1A, Sspon.04G0000830-2B, Sspon.04G0011840-1A, Sspon.04G0011840-2B, Sspon.04G0011840-3C, Sspon.04G0020040-1A, Sspon.04G0020060-1A,
Sspon.04G0031930-2D, Sspon.05G0030980-1C, Sspon.05G0030980-2D, Sspon.06G0009880-2C, Sspon.06G0011510-3C, Sspon.06G0011680-1P, Sspon.06G0015540-1A, Sspon.06G0015570-1P, Sspon.06G0015570-2P, Sspon.06G0015580-1A, Sspon.06G0023520-1B, Sspon.06G0026150-1B, Sspon.06G0034500-1D, Sspon.06G0034520-1D, Sspon.07G0019560-1A, Sspon.07G0019560-2C, Sspon.07G0028690-2C, Sspon.07G0028690-3D, Sspon.07G0033790-1C, Sspon.07G0033790-2D, Sspon.07G0038470-1D, Sspon.08G0016040-1A, Sspon.08G0016040-2B, Sspon.08G0016040-3D

Enzyme classification > EC_4 lyases > EC_4.3 carbon-nitrogen lyase (63):
- Sspon.01G0013810-1A
- Sspon.02G0015680-3D
- Sspon.02G0003530-1A
- Sspon.05G0019950-1A
- Sspon.07G0034300-2D
- Sspon.02G0031790-1P
- Sspon.05G0019920-1A
- Sspon.06G0015370-2B
- Sspon.01G0049240-2D
- Sspon.01G0037460-2D
- Sspon.02G0003540-2C
- Sspon.05G0019930-2C
- Sspon.02G0015700-1A
- Sspon.01G0037460-1B
- Sspon.08G0006410-1A
- Sspon.01G0013810-2B
- Sspon.01G0009540-1P
- Sspon.01G0038580-2C
- Sspon.05G0019950-3D
- Sspon.04G0026440-1B
- Sspon.02G0031790-3D
- Sspon.04G0008380-2C
- Sspon.04G0001630-2D
- Sspon.02G0003560-1A
- Sspon.02G0015680-1A
- Sspon.04G0032230-1C
- Sspon.05G0035860-1C
- Sspon.01G0041040-1B
- Sspon.01G0041040-2C
- Sspon.03G0002590-3D
- Sspon.08G0019400-1B
- Sspon.02G0031790-2B
- Sspon.02G0034060-1B
- Sspon.03G0002590-2B
- Sspon.01G0041040-3D
- Sspon.03G0031380-1P
- Sspon.03G0031380-2C
- Sspon.07G0034300-1C
- Sspon.03G0031380-2P
- Sspon.08G0006410-2C
- Sspon.05G0019950-1P
- Sspon.05G0019950-2P
- Sspon.05G0019950-2C
- Sspon.02G0034060-1P
- Sspon.01G0009540-1A
- Sspon.05G0029360-1B
- Sspon.02G0015680-2C
- Sspon.06G0015360-1A
- Sspon.04G0001600-2B
- Sspon.01G0009540-2D
- Sspon.03G0031380-1B
- Sspon.02G0003550-1A
- Sspon.06G0015370-1A
- Sspon.03G0002590-1A
- Sspon.05G0019930-1A
- Sspon.01G0049240-1B
- Sspon.04G0008380-1A
- Sspon.01G0041040-1T
- Sspon.02G0059140-1D
- Sspon.01G0038580-1B
- Sspon.02G0031790-1A
- Sspon.02G0034060-2C
- Sspon.06G0015370-3D

Enzyme classification > EC_4 lyases > EC_4.4 carbon-sulfur lyase (8):
- Sspon.01G0010750-2B
- Sspon.03G0022900-3C
- Sspon.05G0004850-1A
- Sspon.08G0013460-1A
- Sspon.08G0013460-3D
- Sspon.08G0013630-1A
- Sspon.08G0016450-1A
- Sspon.08G0016450-2D

Identifier: 50.4
Parent bin: Enzyme classification
Child terms with annotated genes: Enzyme classification > EC_4 lyases > EC_4.1 carbon-carbon lyase (14); Enzyme classification > EC_4 lyases > EC_4.2 carbon-oxygen lyase (49); Enzyme classification > EC_4 lyases > EC_4.3 carbon-nitrogen lyase (63); Enzyme classification > EC_4 lyases > EC_4.4 carbon-sulfur lyase (8)
